FGFR1
Organism: Sus scrofa

Receptors in cell-cell communication lists:
1. NRP1: listed by ConnectomeDB2025; inferred from the human pair; PMID 15695515